Pathway: Cytoskeleton in muscle cells - Vitis riparia (riverbank grape)
KEGG pathway vri04820
Organism: Vitis riparia (riverbank grape) (Eukaryotes > Plants > Eudicots > Grape family)
Projected from a reference pathway through KEGG orthologs, so not all of it need apply to this organism.
Class: Cellular Processes > Cell motility

[Genes]
  117931009: F-actin-capping protein subunit alpha [K10364]
  117907866: probable F-actin-capping protein subunit beta [K10365]
  117904423: enolase 1, chloroplastic [K01689; EC 4.2.1.11]
  117916927: cytosolic enolase 3 isoform X1 [K01689; EC 4.2.1.11]
  117920491: enolase [K01689; EC 4.2.1.11]
  117933858: enolase [K01689; EC 4.2.1.11]
  117911947: probable AMP deaminase isoform X1 [K01490; EC 3.5.4.6]
  117920214: AMP deaminase isoform X1 [K01490; EC 3.5.4.6]
  117929036: SUN domain-containing protein 1-like [K19347]
  117905367: LIM domain-containing protein WLIM1-like [K28541]
  117910696: LIM domain-containing protein WLIM1-like [K28541]
  117928775: LIM domain-containing protein WLIM2b [K28541]
  117934417: LIM domain-containing protein WLIM1-like [K28541]
